MapMan bin: Vesicle trafficking > Golgi-ER retrograde trafficking > vesicle tethering > COG tethering complex > component COG4
Species: Solanum tuberosum
Database: MapMan bin assignment (PLAZA 5.0)
Identifier: 22.2.3.1.4
Parent bin: Vesicle trafficking > Golgi-ER retrograde trafficking > vesicle tethering > COG tethering complex

Genes assigned to this bin (2):
- LOC102605518 (conserved oligomeric Golgi complex subunit 4)
- PGSC0003DMG402031089
